Pathway: Nucleotide excision repair - Deinococcus sp. AJ005
KEGG pathway dein03420
Organism: Deinococcus sp. AJ005 (Prokaryotes > Bacteria > Deinococcota > Deinococcus)
Genes are placed on KEGG's reference pathway by orthology. The organism may not use every step.
Class: Genetic Information Processing > Replication and repair

Nucleotide excision repair (NER) is a mechanism to recognize and repair bulky DNA damage caused by compounds, environmental carcinogens, and exposure to UV-light. In humans hereditary defects in the NER pathway are linked to at least three diseases: xeroderma pigmentosum (XP), Cockayne syndrome (CS), and trichothiodystrophy (TTD). The repair of damaged DNA involves at least 30 polypeptides within two different sub-pathways of NER known as transcription-coupled repair (TCR-NER) and global genome repair (GGR-NER). TCR refers to the expedited repair of lesions located in the actively transcribed strand of genes by RNA polymerase II (RNAP II). In GGR-NER the first step of damage recognition involves XPC-hHR23B complex together with XPE complex (in prokaryotes, uvrAB complex). The following steps of GGR-NER and TCR-NER are similar.

Genes
DAAJ005_10430: DEAD/DEAH box helicase [K03723; EC 5.6.2.4]
uvrA (DAAJ005_09070): excinuclease ABC subunit A [K03701]
uvrB (DAAJ005_04440): excinuclease ABC subunit UvrB [K03702]
uvrC (DAAJ005_09780): excinuclease ABC subunit UvrC [K03703]
DAAJ005_03905: ATP-dependent helicase [K03657; EC 5.6.2.4]
DAAJ005_11245: DNA helicase UvrD [K03657; EC 5.6.2.4]
DAAJ005_10170: AAA family ATPase [K03657; EC 5.6.2.4]
polA (DAAJ005_10195): DNA polymerase I [K02335; EC 2.7.7.7]
ligA (DAAJ005_12610): NAD-dependent DNA ligase LigA [K01972; EC 6.5.1.2]
